# beta-Lactam resistance - Cycloclasticus zancles
KEGG pathway cza01501
Organism: Cycloclasticus zancles (Prokaryotes > Bacteria > other Gammaproteobacteria > Cycloclasticus)
Projected from a reference pathway through KEGG orthologs, so not all of it need apply to this organism.
Class: Human Diseases > Drug resistance: antimicrobial

The beta-lactam antibiotics are the most widely used group of antibiotics, which exert their effect by interfering with the structural crosslinking of peptidoglycans in bacterial cell walls. Over the past decades, a rapid increase in the number of beta-lactam-resistant clinical isolates is observed. Bacterial resistance to beta-lactam antibiotics can be achieved by any of the following strategies: producing inactivating enzymes called beta-lactamases, altering the beta-lactam targets of penicillin-binding proteins (PBPs), reducing transport of beta-lactams into the periplasmic space via changes in porins, and using the mechanisms for exclusion of beta-lactams by way of efflux pumps. Resistance may result from intrinsic properties of organisms, through gene mutations, and through plasmid- and transposon-specified genes.

[Interactions and regulation (reference wiring, genes placed by orthology)]
- beta-Lactam antibiotics inhibits mrcB, CYCME_0708 [mrdA], CYCME_2289 [ftsI] and the complex of CYCME_0507 [acrB] + CYCME_0508 [acrA] + CYCME_0184 [tolC]/CYCME_0976 [oprM].
- beta-Lactam antibiotics indirectly activates ampG.
- ampG indirectly activates CYCME_1748 [nagZ].

[Genes]
- ampG (CYCME_0046): AmpG permease [K08218]
- CYCME_1748: Beta-N-acetylhexosaminidase [K01207; EC 3.2.1.52]
- CYCME_0508: Membrane-fusion protein [K03585]
- CYCME_0507: Cation/multidrug efflux pump [K18138]
- CYCME_0976: RND efflux system outer membrane lipoprotein [K18139]
- CYCME_0184: Type I secretion outer membrane protein, TolC precursor [K12340]
- mrcB (CYCME_0054): Multimodular transpeptidase-transglycosylase [K05366; EC 2.4.99.28, 3.4.16.4]
- CYCME_0708: Penicillin-binding protein 2 [K05515; EC 3.4.16.4]
- CYCME_2289: Cell division protein FtsI/penicillin-binding protein 2 [K03587; EC 3.4.16.4]
